Organism: Mahella australiensis 50-1 BON, genome GCF_000213255.1 (Clostridia); 5 of 8 orthologous groups of one pathway present.

- PdxB, 4-phosphoerythronate dehydrogenase (COG1052; EC 1.1.1.290): MAHAU_RS06860 (WP_013780999.1, 327 aa)
  4-phospho-D-erythronate + NAD(+) = (R)-3-hydroxy-2-oxo-4-phosphooxybutanoate + NADH + H(+)
- dxs, Deoxyxylulose-5-phosphate synthase (COG1154; EC 2.2.1.7): MAHAU_RS03900 (WP_013780419.1, 630 aa)
  D-glyceraldehyde 3-phosphate + pyruvate + H(+) = 1-deoxy-D-xylulose 5-phosphate + CO2
- pdxA, 4-hydroxy-L-threonine phosphate dehydrogenase PdxA (COG1995; EC 1.1.1.262): MAHAU_RS00200 (WP_216086249.1, 333 aa)
  4-(phosphooxy)-L-threonine + NAD(+) = 3-amino-2-oxopropyl phosphate + CO2 + NADH
- SNZ1, Pyridoxal 5'-phosphate synthase subunit PdxS (COG0214; EC 4.3.3.6): MAHAU_RS11225 (WP_013781849.1, 293 aa)
  aldehydo-D-ribose 5-phosphate + D-glyceraldehyde 3-phosphate + L-glutamine = pyridoxal 5'-phosphate + L-glutamate + phosphate + 3 H2O + H(+)
- SNZ2, Pyridoxal 5'-phosphate synthase subunit PdxT (glutamine amidotransferase) (COG0311; EC 4.3.3.6): MAHAU_RS11230 (WP_041644607.1, 193 aa)
  aldehydo-D-ribose 5-phosphate + D-glyceraldehyde 3-phosphate + L-glutamine = pyridoxal 5'-phosphate + L-glutamate + phosphate + 3 H2O + H(+)
Not found in this genome: pdxJ (COG0854), pdxK (COG2240), pdxH (COG0259)

Pathway or system: Pyridoxal phosphate biosynthesis.
